# Vesicle trafficking > multi-pathway trafficking regulation > target membrane fusion > SNARE membrane fusion complexes > Qa-type SNARE components

Organism: Beta vulgaris subsp. vulgaris
Source: MapMan bin assignment (MapMan store resource 534)

Vesicle trafficking > multi-pathway trafficking regulation > target membrane fusion > SNARE membrane fusion complexes > Qa-type SNARE components > SYP1-group component (7):
bv_000340_yrnu, bv6_128990_spfd, bv8_200170_jeew, bv5_109450_rngd, bv3_051100_msua, bv5_108580_jypk, bv9_208390_ircr

Vesicle trafficking > multi-pathway trafficking regulation > target membrane fusion > SNARE membrane fusion complexes > Qa-type SNARE components > SYP2-group component (3):
bv3_049730_msxr, bv5_106840_jsnp, bv6_146470_ehxw

Vesicle trafficking > multi-pathway trafficking regulation > target membrane fusion > SNARE membrane fusion complexes > Qa-type SNARE components > SYP3-group component (4):
- bv2_024020_squd
- bv4_079690_cmod
- bv8_188830_jzeo
- bv8_195700_tazc

Vesicle trafficking > multi-pathway trafficking regulation > target membrane fusion > SNARE membrane fusion complexes > Qa-type SNARE components > SYP4-group component (2):
bv4_076580_uwtq, bv7_165050_xztj

Vesicle trafficking > multi-pathway trafficking regulation > target membrane fusion > SNARE membrane fusion complexes > Qa-type SNARE components > SYP8-group component (1):
bv2_024510_geum

Identifier: 22.5.3.1.1
Parent bin: Vesicle trafficking > multi-pathway trafficking regulation > target membrane fusion > SNARE membrane fusion complexes
Child terms with annotated genes: Vesicle trafficking > multi-pathway trafficking regulation > target membrane fusion > SNARE membrane fusion complexes > Qa-type SNARE components > SYP1-group component (7); Vesicle trafficking > multi-pathway trafficking regulation > target membrane fusion > SNARE membrane fusion complexes > Qa-type SNARE components > SYP2-group component (3); Vesicle trafficking > multi-pathway trafficking regulation > target membrane fusion > SNARE membrane fusion complexes > Qa-type SNARE components > SYP3-group component (4); Vesicle trafficking > multi-pathway trafficking regulation > target membrane fusion > SNARE membrane fusion complexes > Qa-type SNARE components > SYP4-group component (2); Vesicle trafficking > multi-pathway trafficking regulation > target membrane fusion > SNARE membrane fusion complexes > Qa-type SNARE components > SYP8-group component (1)
